Organism: Oceanobacillus iheyensis HTE831, genome GCF_000011245.1 (Bacilli); 7 of 9 orthologous groups of one pathway present.

- SecA, Preprotein translocase subunit SecA (COG0653): OB_RS12815 (WP_011066889.1, 838 aa)
- SecE, Preprotein translocase subunit SecE (COG0690): OB_RS00675 (WP_011064508.1, 57 aa)
- SecG, Protein translocase subunit SecG (COG1314): OB_RS12475 (WP_011066821.1, 77 aa)
- SecY, Preprotein translocase subunit SecY (COG0201): OB_RS00845 (WP_011064542.1, 430 aa)
- Srp, Signal recognition particle GTPase Srp/Ffh (COG0541): OB_RS07935 (WP_011065931.1, 448 aa)
- FtsY, Signal recognition particle GTPase FtsY (COG0552): OB_RS07925 (WP_011065929.1, 333 aa)
- YidC, Membrane protein insertase Oxa1/YidC/SpoIIIJ (COG0706): OB_RS17790 (WP_011067892.1, 252 aa)
Not found in this genome: SecB (COG1952), Oxa1 (COG1422)

Pathway or system: Sec pathway.
